# Carotenoid biosynthesis - Steroidobacter denitrificans
KEGG pathway sdf00906
Organism: Steroidobacter denitrificans (Prokaryotes > Bacteria > other Gammaproteobacteria > Steroidobacter)
Derived from the reference map by orthology, which does not show that the pathway is active here.
Class: Metabolism > Metabolism of terpenoids and polyketides

Reactions:
* Geranylgeranyl diphosphate => Prephytoene diphosphate. 2 Geranylgeranyl diphosphate <=> Diphosphate + Prephytoene diphosphate (R02065, EC 2.5.1.32). Catalysed by 15-cis-phytoene synthase: ACG33_07065.
* Prephytoene diphosphate => 15-cis-Phytoene. Prephytoene diphosphate <=> Diphosphate + 15-cis-Phytoene (R04218, EC 2.5.1.32). Catalysed by 15-cis-phytoene synthase: ACG33_07065.
* Prephytoene diphosphate => 15-cis-Phytoene. Prephytoene diphosphate <=> all-trans-Phytoene + Diphosphate (R07270, EC 2.5.1.32). Catalysed by 15-cis-phytoene synthase: ACG33_07065.
